Protein biosynthesis > organelle machinery > plastidial ribosome > large ribosomal subunit proteome > component psRPL35
Citrus clementina, MapMan bin assignment (PLAZA 5.0)

Identifier: 17.7.2.1.30
Parent bin: Protein biosynthesis > organelle machinery > plastidial ribosome > large ribosomal subunit proteome

Genes assigned to this bin (1):
- LOC18053733 (50S ribosomal protein L35, chloroplastic)
